Cell wall organisation > hemicellulose > heteromannan > biosynthesis > mannan synthase activities > mannan synthase (CSLA)
Marchantia polymorpha, MapMan bin assignment (PLAZA 5.0)

Identifier: 21.2.3.1.1.1
Parent bin: Cell wall organisation > hemicellulose > heteromannan > biosynthesis > mannan synthase activities

Genes assigned to this bin (1):
- Mapoly0065s0098
